DUMP biosynthesis in Macellibacteroides fermentans

Class: Pyrimidine metabolism. Proteins placed by automatic annotation (unreviewed entries).

Sub-pathway: dUMP from dCTP (dUTP route)
Step 2 of 2: dUTP diphosphatase (EC 3.6.1.23). Genes: dut (SAMN05660349_00648, A0A1T5AEH1), dut (F5613_002374, A0A8E2D8E0)
  dUTP + H2O = dUMP + diphosphate + H(+) [RHEA:10248]
